One subsystem of EMBL GEMs Meiothermus chliarophilus DSM 9957, a genome-scale metabolic model of Meiothermus chliarophilus DSM 9957: 4 reactions and 1 gene.
The model file names no subsystems; reactions are grouped by the subsystem or pathway that their identifiers have in BiGG, VMH, KEGG or MetaCyc, so a group may be only a fragment of its pathway.

1. P-cresol transport vis diffusion (extra-organism to periplasm)
   P-Cresol [periplasm] ⇌ P-Cresol [extracellular space]

2. P-cresol methylhydroxylase (membrane bound, enzyme)
   H2O + P-Cresol + 2 Periplasmic cytochromes c type oxidized → 2 H+ + 4-Hydroxy-benzyl alcohol + 2 Periplasmic cytochromes c type - reduced  (periplasm)

3. Succinyl:benzoate CoA transferase
   4 H+ + Succinyl-CoA + Benzoate ⇌ Succinate + Benzoyl-CoA  (cytosol)
   Genes: WP_051304375.1

4. Succinyl:4-hydroxybenzoate CoA transferase
   4-Hydroxybenzoate + Succinyl-CoA ⇌ Succinate + 4 hydroxybenoyl CoA  (cytosol)
   Genes: WP_051304375.1

Subsystem: Aromatic Compound degradation